MapMan bin: Protein homeostasis > protein quality control > ER Quality Control (ERQC) machinery > BiP chaperone system > ERdj3B-BiP-SDF2 chaperone complex > component SDF2
Species: Solanum tuberosum
Database: MapMan bin assignment (PLAZA 5.0)
Identifier: 19.1.1.2.1.3
Parent bin: Protein homeostasis > protein quality control > ER Quality Control (ERQC) machinery > BiP chaperone system > ERdj3B-BiP-SDF2 chaperone complex

Genes assigned to this bin (1):
- LOC102598230 (stromal cell-derived factor 2-like protein)
